# RNA polymerase - Echinops telfairi (small Madagascar hedgehog)
KEGG pathway etf03020
Organism: Echinops telfairi (small Madagascar hedgehog) (Eukaryotes > Animals > Mammals > other Eutheria)
Derived from the reference map by orthology, which does not show that the pathway is active here.
Class: Genetic Information Processing > Transcription

Genes
- POLR1A (101646168): DNA-directed RNA polymerase I subunit RPA1 [K02999; EC 2.7.7.6]
- POLR1H (101639617): DNA-directed RNA polymerase I subunit RPA12 [K03000]
- POLR1B (101639332): DNA-directed RNA polymerase I subunit RPA2 [K03002; EC 2.7.7.6]
- POLR1F (101641717): DNA-directed RNA polymerase I subunit RPA43 [K03004]
- POLR1E (101658274): DNA-directed RNA polymerase I subunit RPA49 [K03005]
- POLR2A (101652121): DNA-directed RNA polymerase II subunit RPB1 [K03006; EC 2.7.7.6]
- POLR2L (115869693): DNA-directed RNA polymerases I, II, and III subunit RPABC5 isoform X5 [K03007]
- POLR2J (101655131): DNA-directed RNA polymerase II subunit RPB11-a [K03008]
- 115871031: DNA-directed RNA polymerases I, II, and III subunit RPABC4-like [K03009]
- 115873548: DNA-directed RNA polymerases I, II, and III subunit RPABC4-like [K03009]
- 115873754: DNA-directed RNA polymerases I, II, and III subunit RPABC4-like [K03009]
- POLR2B (101646584): DNA-directed RNA polymerase II subunit RPB2 [K03010; EC 2.7.7.6]
- POLR2C (101649717): DNA-directed RNA polymerase II subunit RPB3 [K03011]
- POLR2D (101653026): DNA-directed RNA polymerase II subunit RPB4 [K03012]
- POLR2E (101651139): DNA-directed RNA polymerases I, II, and III subunit RPABC1 [K03013]
- POLR2F (101664522): DNA-directed RNA polymerases I, II, and III subunit RPABC2 [K03014]
- POLR2G (101640312): DNA-directed RNA polymerase II subunit RPB7 [K03015]
- POLR2H (101654857): DNA-directed RNA polymerases I, II, and III subunit RPABC3 isoform X1 [K03016]
- POLR2I (101663046): DNA-directed RNA polymerase II subunit RPB9 isoform X3 [K03017]
- POLR3A (101648449): DNA-directed RNA polymerase III subunit RPC1 [K03018; EC 2.7.7.6]
- POLR3K (101644997): DNA-directed RNA polymerase III subunit RPC11 [K03019]
- 101661531: DNA-directed RNA polymerase III subunit RPC11 [K03019]
- POLR1D (101655498): DNA-directed RNA polymerases I and III subunit RPAC2 [K03020]
- POLR3B (101638751): DNA-directed RNA polymerase III subunit RPC2 [K03021; EC 2.7.7.6]
- POLR3H (101649367): DNA-directed RNA polymerase III subunit RPC8 [K03022]
- POLR3C (101653323): DNA-directed RNA polymerase III subunit RPC3 [K03023]
- POLR3GL (101655956): DNA-directed RNA polymerase III subunit RPC7 [K03024]
- POLR3G (101662973): DNA-directed RNA polymerase III subunit RPC7 [K03024]
- POLR3F (101662710): DNA-directed RNA polymerase III subunit RPC6 [K03025]
- POLR3D (101652844): DNA-directed RNA polymerase III subunit RPC4 [K03026]
- POLR1C (101647021): DNA-directed RNA polymerases I and III subunit RPAC1 [K03027]
- POLR3E (101661508): DNA-directed RNA polymerase III subunit RPC5 [K14721]
- POLR2M (123521270): DNA-directed RNA polymerase II subunit GRINL1A [K21987]
- POLR1G (101643802): DNA-directed RNA polymerase I subunit RPA34 [K25436]
